Organism: Mus musculus (translated from human by orthology)
Evidence: text mining, prediction, high-throughput screens or automatic expansion of pathway diagrams; not curated as such by hand

Text-mined or predicted regulation:
Cdk1 (Cyclin-dependent kinase 1) acts on [this gene product] [NetworKIN; PMID 17570479]
Egf (Pro-epidermal growth factor) acts on [this gene product] [BEL-Large-Corpus; PMID 17081983]
Mapk14 (Mitogen-activated protein kinase 14) acts on [this gene product] [NetworKIN; PMID 17570479]
Myc (Myc proto-oncogene protein) induces transcription of [this gene product] [ExTRI, TFactS, DoRothEA confidence D; PMID 11983916, 23603392]
Atf5 (Cyclic AMP-dependent transcription factor ATF-5) induces transcription of [this gene product] [ExTRI; PMID 16116475]
Mef2c induces transcription of [this gene product] [ExTRI; PMID 24891619]
Tp53 (Cellular tumor antigen p53) induces transcription of [this gene product] [ExTRI; PMID 17332334]
Transcription factors without a cited paper, each regulates transcription of [this gene product]: Arid2, Atf2, E2f1, Klf1, Nfe2l1, Tfdp1, Znf207 [ReMap, DoRothEA confidence D]; Cebpa, Ctcf, Egr1, Fos, Foxa1, Hnf4a, Spi1, Stat1, Tfap2c, Vdr [PAZAR, DoRothEA confidence D]; E2f7 [JASPAR, ReMap, DoRothEA confidence C]; Ets1 [JASPAR, PAZAR, DoRothEA confidence C]; Mitf [HOCOMOCO, JASPAR, PAZAR, DoRothEA confidence C]; Yy1 [ENCODE-proximal]
Phosphorylation at Ser82 by Egf [BEL-Large-Corpus; PMID 17081983]
Phosphorylation at Ser83 by Cdk1 [KEA; PMID 17570479]; Mapk14 [KEA; PMID 17570479]

Target: Hnrnpd
Identifier: Q60668
Protein name: Heterogeneous nuclear ribonucleoprotein D0